EMBL GEMs Lawsonella clevelandensis X1036: Valine, leucine, and isoleucine metabolism
Organism: Lawsonella clevelandensis X1036
14 reactions and 10 genes.
The model file names no subsystems; reactions are grouped by the subsystem or pathway that their identifiers have in BiGG, VMH, KEGG or MetaCyc, so a group may be only a fragment of its pathway.

- H+ + 2 Pyruvate → (S)-2-Acetolactate + CO2 in the cytosol. Acetolactate synthase (EC 2.2.1.6), encoded by ilvN and WP_082345285.1.
- (R)-2,3-Dihydroxy-3-methylbutanoate → 3-Methyl-2-oxobutanoate + H2O in the cytosol. Dihydroxy-acid dehydratase (2,3-dihydroxy-3-methylbutanoate) (EC 4.2.1.9), encoded by ilvD.
- 3-Methyl-2-oxobutanoate + Acetyl-CoA + H2O → 3-Carboxy-3-hydroxy-4-methylpentanoate + CoA + H+ in the cytosol. 2-isopropylmalate synthase (EC 2.3.3.13), encoded by leuA.
- 2-Isopropylmaleate + H2O ⇌ 3-Carboxy-3-hydroxy-4-methylpentanoate in the cytosol. 2-isopropylmalate hydratase (EC 4.2.1.33), encoded by leuD and leuC.
- 2-Oxoglutarate + L-Valine ⇌ 3-Methyl-2-oxobutanoate + L-Glutamate in the cytosol. Valine transaminase (EC 2.6.1.6), encoded by IY73_RS07285.
- 2-Oxoglutarate + L-Isoleucine ⇌ (S)-3-Methyl-2-oxopentanoate + L-Glutamate in the cytosol. Isoleucine transaminase (EC 2.6.1.42), encoded by IY73_RS07285.
- 2-Oxoglutarate + L-Leucine ⇌ 4-Methyl-2-oxopentanoate + L-Glutamate in the cytosol. Leucine transaminase (EC 2.6.1.67), encoded by IY73_RS07285.
- 3-Carboxy-2-hydroxy-4-methylpentanoate + NAD+ → 3-Carboxy-4-methyl-2-oxopentanoate + H+ + NADH in the cytosol. 3-isopropylmalate dehydrogenase (EC 1.1.1.85), encoded by IY73_RS01365.
- 3-Carboxy-4-methyl-2-oxopentanoate + H+ → 4-Methyl-2-oxopentanoate + CO2 in the cytosol. 2-Oxo-4-methyl-3-carboxypentanoate decarboxylation (EC 1.1.1.85), spontaneous (no gene).
- 3-Carboxy-2-hydroxy-4-methylpentanoate ⇌ 2-Isopropylmaleate + H2O in the cytosol. 3-isopropylmalate dehydratase (EC 4.2.1.33), encoded by leuD and leuC.
- L-Threonine → 2-Oxobutanoate + Ammonium in the cytosol. L-threonine deaminase (EC 4.3.1.19), encoded by WP_096334776.1.
- 2-Oxobutanoate + H+ + Pyruvate → (S)-2-Aceto-2-hydroxybutanoate + CO2 in the cytosol. 2-aceto-2-hydroxybutanoate synthase (EC 2.2.1.6), no gene assigned.
- (S)-2-Aceto-2-hydroxybutanoate + H+ + NADPH ⇌ (R)-2,3-Dihydroxy-3-methylpentanoate + NADP+ in the cytosol. Ketol-acid reductoisomerase (2-Acetolactate) (EC 1.1.1.86), encoded by ilvC.
- (R)-2,3-Dihydroxy-3-methylpentanoate → (S)-3-Methyl-2-oxopentanoate + H2O in the cytosol. Dihydroxy-acid dehydratase (2,3-dihydroxy-3-methylpentanoate) (EC 4.2.1.9), encoded by ilvD.